L-lysine biosynthesis via DAP pathway in Micromonospora rosaria

Class: Amino-acid biosynthesis. Proteins placed by automatic annotation (unreviewed entries).

Sub-pathway: (S)-tetrahydrodipicolinate from L-aspartate
Step 1 of 4: aspartate kinase (EC 2.7.2.4). Genes: AWW66_24180 (A0A136PMD0)
  L-aspartate + ATP = 4-phospho-L-aspartate + ADP [RHEA:23776]
Step 2 of 4: aspartate-semialdehyde dehydrogenase (EC 1.2.1.11). Genes: asd (AWW66_24185, A0A136PMB5), asd (AWW66_21400, A0A136PNK9)
  L-aspartate 4-semialdehyde + phosphate + NADP(+) = 4-phospho-L-aspartate + NADPH + H(+) [RHEA:24284]
Step 3 of 4: 4-hydroxy-tetrahydrodipicolinate synthase (EC 4.3.3.7). Genes: dapA (AWW66_14075, A0A136PSL9)
  L-aspartate 4-semialdehyde + pyruvate = (2S,4S)-4-hydroxy-2,3,4,5-tetrahydrodipicolinate + H2O + H(+) [RHEA:34171]
Step 4 of 4: 4-hydroxy-tetrahydrodipicolinate reductase (EC 1.17.1.8). Genes: dapB (AWW66_14035, A0A136PS89)
  (S)-2,3,4,5-tetrahydrodipicolinate + NAD(+) + H2O = (2S,4S)-4-hydroxy-2,3,4,5-tetrahydrodipicolinate + NADH + H(+) [RHEA:35323]
  (S)-2,3,4,5-tetrahydrodipicolinate + NADP(+) + H2O = (2S,4S)-4-hydroxy-2,3,4,5-tetrahydrodipicolinate + NADPH + H(+) [RHEA:35331]

Sub-pathway: LL-2,6-diaminopimelate from (S)-tetrahydrodipicolinate (succinylase route)
Step 1 of 3: 2,3,4,5-tetrahydropyridine-2,6-dicarboxylate N-succinyltransferase (EC 2.3.1.117). Genes: dapD (AWW66_31945, A0A136PI50)
  (S)-2,3,4,5-tetrahydrodipicolinate + succinyl-CoA + H2O = (S)-2-succinylamino-6-oxoheptanedioate + CoA [RHEA:17325]

Sub-pathway: DL-2,6-diaminopimelate from LL-2,6-diaminopimelate
Step 1 of 1: diaminopimelate epimerase (EC 5.1.1.7). Genes: dapF (AWW66_15880, A0A136PR91)
  (2S,6S)-2,6-diaminopimelate = meso-2,6-diaminopimelate [RHEA:15393]

Sub-pathway: L-lysine from DL-2,6-diaminopimelate
Step 1 of 1: diaminopimelate decarboxylase (EC 4.1.1.20). Genes: lysA (AWW66_04925, A0A136PY62)
  meso-2,6-diaminopimelate + H(+) = L-lysine + CO2 [RHEA:15101]
